One subsystem of EMBL GEMs Deinococcus gobiensis I 0, a genome-scale metabolic model of Deinococcus gobiensis I 0: 5 reactions and 4 genes.
The model file names no subsystems; reactions are grouped by the subsystem or pathway that their identifiers have in BiGG, VMH, KEGG or MetaCyc, so a group may be only a fragment of its pathway.

- H2O + 2-Methylprop-2-enoyl-CoA → (S)-3-Hydroxyisobutyryl-CoA in the cytosol. 3-hydroxyacyl-CoA dehydratase (3-hydroxyisobutyryl-CoA) (mitochondria) (EC 4.2.1.17), no gene assigned.
- H2O + Trans-2-Methylbut-2-enoyl-CoA ⇌ (S)-3-Hydroxy-2-methylbutyryl-CoA in the cytosol. 2 Methylprop 2 enoyl CoA  2 Methylbut 2 enoyl CoA (EC 4.2.1.17), encoded by WP_014683581.1.
- NAD+ + (S)-3-Hydroxy-2-methylbutyryl-CoA ⇌ H+ + NADH + 2-Methyl-3-acetoacetyl-CoA in the cytosol. 3 hydroxyacyl CoA dehydrogenase  2 Methylacetoacetyl CoA (EC 1.1.1.35), encoded by WP_014685644.1.
- CoA + 2-Methyl-3-acetoacetyl-CoA → Acetyl-CoA + Propanoyl-CoA in the cytosol. 2-Methylacetyl-CoA thiolase (EC 2.3.1.9), encoded by WP_014684616.1 or WP_014685642.1.
- (S)-3-Methyl-2-oxopentanoate + CoA + NAD+ → CO2 + NADH + 2-Methylbutanoyl-CoA in the cytosol. 2-oxoisovalerate dehydrogenase (acylating; 3-methyl-2-oxopentanoate) (EC 1.2.1.25), no gene assigned.

Subsystem: Valine, leucine and isoleucine degradation